glycine metabolic pathway
Rattus rattus, Rat Genome Database Pathway Ontology annotations

Those metabolic reactions involved in the synthesis, utilization and/or degradation of glycine, a non-essential amino acid. Glycine has the simplest amino acid structure with a hydrogen atom as its side chain. It is the major inhibitory neurotransmitter.

Identifier: PW:0000440
Parent terms: is a inhibitory neurotransmitter metabolic pathway; is a hydrophobic amino acid metabolic pathway
Evidence codes: ISO sequence orthology

Genes annotated directly (1):
- Shmt2 (serine hydroxymethyltransferase 2): ISO PMID:3110140
